MYH3: predicted functional interactions
Reactome functional interaction network. Organism: Homo sapiens.

MYH3 has a predicted functional interaction (classifier score) with MYH1 (0.90), MYH13 (0.91), MYH2 (0.94), MYH4 (0.97), MYH7 (0.92), MYL11 (0.96), MYL12B (0.89), MYL5 (0.89), MYL6 (0.88), MYL6B (0.88), MYL9 (0.89), MYO6 (0.90), UNC45A (0.93), UNC45B (0.94).